Folate transport and metabolism - Eggerthella guodeyinii
KEGG pathway egd04981
Organism: Eggerthella guodeyinii (Prokaryotes > Bacteria > Actinomycetota > Eggerthella)
Projected from a reference pathway through KEGG orthologs, so not all of it need apply to this organism.
Class: Organismal Systems > Digestive system

Genes:
  GS424_000385: 5-formyltetrahydrofolate cyclo-ligase [K01934; EC 6.3.3.2]
  GS424_005080: serine hydroxymethyltransferase [K00600; EC 2.1.2.1]
  GS424_004365: homocysteine S-methyltransferase family protein [K00548; EC 2.1.1.13]
